Organism: Saccharum spontaneum
Source: MapMan bin assignment (PLAZA 5.0)

Genes assigned to this bin (3):
- Sspon.03G0002350-1A
- Sspon.03G0002350-1T
- Sspon.03G0002350-2C

MapMan bin: Cell cycle organisation > DNA replication > preinitiation > helicase loading factor (CDC6)
Identifier: 13.2.1.4
Parent bin: Cell cycle organisation > DNA replication > preinitiation
